Organism: Actinomadura meyerae. Proteins placed by automatic annotation (unreviewed entries).

Sub-pathway: CoA from (R)-pantothenate
Step 1 of 5: pantothenate kinase (EC 2.7.1.33). Genes: coaA (SAMN05443665_1002147, A0A239D6K9), coaX (SAMN05443665_103244, A0A239MUH6)
  (R)-pantothenate + ATP = (R)-4'-phosphopantothenate + ADP + H(+) [RHEA:16373]
Step 3 of 5: phosphopantothenoylcysteine decarboxylase (EC 4.1.1.36); phosphopantothenate--cysteine ligase (CTP) (EC 6.3.2.5). Genes: coaBC (SAMN05443665_1001374, A0A239CEC4)
  N-[(R)-4-phosphopantothenoyl]-L-cysteine + H(+) = (R)-4'-phosphopantetheine + CO2 [RHEA:16793]
  (R)-4'-phosphopantothenate + L-cysteine + CTP = N-[(R)-4-phosphopantothenoyl]-L-cysteine + CMP + diphosphate + H(+) [RHEA:19397]
Step 4 of 5: pantetheine-phosphate adenylyltransferase (EC 2.7.7.3). Genes: coaD (SAMN05443665_1003170, A0A239E249)
  (R)-4'-phosphopantetheine + ATP + H(+) = 3'-dephospho-CoA + diphosphate [RHEA:19801]
Step 5 of 5: dephospho-CoA kinase (EC 2.7.1.24). Genes: coaE (SAMN05443665_10729, A0A239P654)
  3'-dephospho-CoA + ATP = ADP + CoA + H(+) [RHEA:18245]

Pathway: coenzyme A biosynthesis (cofactor biosynthesis) in Actinomadura meyerae.
